Organism: Mus musculus (translated from human by orthology)
Modification: phosphorylation

Substrates and sites (the sources may list a subunit or partner of the modifying enzyme):
- [this protein]: Tyr639 [Reactome, SIGNOR; PMID 18670643]; Tyr639 [SIGNOR; PMID 18670643]; Tyr640 [Reactome, SIGNOR; PMID 18670643]; Tyr640 [SIGNOR; PMID 18670643]; Tyr751 [HPRD, KEA, PhosphoSite, Reactome, SIGNOR, phosphoELM; PMID 10918587, 8576110]
- Glo1: Tyr136 [SIGNOR; PMID 34838714]
- Plcg1: Tyr771 [KEA; PMID 12601080, 15144186, 15592455, 16038803, 1689310, 1708307, 7682059, 8657103]; Tyr783 [KEA; PMID 12601080, 16038803, 16126727, 16153436, 1689310, 1708307, 7682059, 8657103, 8885868]; Tyr1253 [KEA; PMID 12601080, 15144186, 1689310, 17081983, 1708307, 7682059, 8885868]
- Rps6ka3: Tyr488 [PhosphoSite, phosphoELM]
- Stat1: Tyr701 [SIGNOR; PMID 10918587]; Tyr701 [HPRD, KEA, PhosphoSite, SIGNOR, phosphoELM; PMID 10918587, 11294897, 11839738, 12637327, 12817007, 15322115, 7543024, 7657660, 7690989, 10748192, 10982844, 11152457, 11438544, 7592750, 9355737]
- Stat3: Tyr704 [HPRD, KEA, PhosphoSite, SIGNOR, phosphoELM; PMID 10918587, 11294897, 11350938, 11940572, 12244095, 12576423, 12626508, 14551213, 16497976, 17016520, 17389395, 19901323, 8626374, 11429593, 11850821, 15592455, 8272872, 9083098, 9305919, 9566874, 9582023]; Tyr705 [SIGNOR; PMID 10918587]; Tyr705 [HPRD, KEA, PhosphoSite, SIGNOR, phosphoELM; PMID 10918587, 11294897, 11350938, 11940572, 12244095, 12576423, 12626508, 14551213, 16497976, 17016520, 17389395, 19901323, 8626374, 11429593, 11850821, 15592455, 8272872, 9083098, 9305919, 9566874, 9582023]
- Stk4: Tyr433 [PhosphoSite, Sparser; PMID 30903103]

Enzyme: Fgfr4